Organism: Clonorchis sinensis. Proteins placed by automatic annotation (unreviewed entries).

Member: L-serine-phosphatidylethanolamine phosphatidyltransferase (EC 2.7.8.29). Genes: CLF_106431 (H2KTW0)
  a 1,2-diacyl-sn-glycero-3-phosphoethanolamine + L-serine = a 1,2-diacyl-sn-glycero-3-phospho-L-serine + ethanolamine [RHEA:27606]
Member: L-serine-phosphatidylethanolamine phosphatidyltransferase (EC 2.7.8.29). Genes: CLF_104806 (G7YCD8)
  a 1,2-diacyl-sn-glycero-3-phosphoethanolamine + L-serine = a 1,2-diacyl-sn-glycero-3-phospho-L-serine + ethanolamine [RHEA:27606]
  1-(1Z-octadecenyl)-2-(5Z,8Z,11Z,14Z- eicosatetraenoyl)-sn-glycero-3-phosphoethanolamine + L-serine = 1-(1Z-octadecenyl)-2-(5Z,8Z,11Z,14Z-eicosatetraenoyl)-sn-glycero-3-phospho-L-serine + ethanolamine [RHEA:41604]
  1-hexadecanoyl-2-(9Z-octadecenoyl)-sn-glycero-3-phosphoethanolamine + L-serine = 1-hexadecanoyl-2-(9Z-octadecenoyl)-sn-glycero-3-phospho-L-serine + ethanolamine [RHEA:41484]
  1-(1Z-octadecenyl)-2-(4Z,7Z,10Z,13Z,16Z,19Z-docosahexaenoyl)-sn-glycero-3-phosphoethanolamine + L-serine = 1-(1Z-octadecenyl)-2-(4Z,7Z,10Z,13Z,16Z,19Z-docosahexaenoyl)-sn-glycero-3-phospho-L-serine + ethanolamine [RHEA:41496]
  1-octadecanoyl-2-(9Z-octadecenoyl)-sn-glycero-3-phosphoethanolamine + L-serine = 1-octadecanoyl-2-(9Z-octadecenoyl)-sn-glycero-3-phospho-L-serine + ethanolamine [RHEA:40795]
  1-hexadecanoyl-2-(4Z,7Z,10Z,13Z,16Z,19Z-docosahexaenoyl)-sn-glycero-3-phosphoethanolamine + L-serine = 1-hexadecanoyl-2-(4Z,7Z,10Z,13Z,16Z,19Z-docosahexaenoyl)-sn-glycero-3-phosphoserine + ethanolamine [RHEA:41488]
  1-octadecanoyl-2-(5Z,8Z,11Z,14Z)-eicosatetraenoyl-sn-glycero-3-phosphoethanolamine + L-serine = 1-octadecanoyl-2-(5Z,8Z,11Z,14Z)-eicosatetraenoyl-sn-glycero-3-phosphoserine + ethanolamine [RHEA:41500]
  1-(1Z-octadecenyl)-2-(9Z-octadecenoyl)-sn-glycero-3-phosphoethanolamine + L-serine = 1-(1Z-octadecenyl)-2-(9Z-octadecenoyl)-sn-glycero-3-phospho-L-serine + ethanolamine [RHEA:41600]
  1-octadecanoyl-2-(4Z,7Z,10Z,13Z,16Z,19Z-docosahexaenoyl)-sn-glycero-3-phosphoethanolamine + L-serine = 1-octadecanoyl-2-(4Z,7Z,10Z,13Z,16Z,19Z-docosahexaenoyl)-sn-glycero-3-phosphoserine + ethanolamine [RHEA:41492]

Pathway: phosphatidylserine biosynthesis (phospholipid metabolism) in Clonorchis sinensis.
